S-adenosylmethioninamine biosynthesis in Rugamonas brunnea

Class: Amine and polyamine biosynthesis. Proteins placed by automatic annotation (unreviewed entries).

Sub-pathway: S-adenosylmethioninamine from S-adenosyl-L-methionine
Step 1 of 1: adenosylmethionine decarboxylase (EC 4.1.1.50). Genes: speD (H3H37_06505, A0A7W2IAZ7)
  S-adenosyl-L-methionine + H(+) = S-adenosyl 3-(methylsulfanyl)propylamine + CO2 [RHEA:15981]
